LPS lipid A biosynthesis in Candidatus Synechococcus spongiarum

Class: Bacterial outer membrane biogenesis. Proteins placed by automatic annotation (unreviewed entries).

Member: UDP-N-acetylglucosamine diphosphorylase (EC 2.7.7.23); glucosamine-1-phosphate N-acetyltransferase (EC 2.3.1.157). Genes: glmU (FLM9_126, A0A171DEG7)
  N-acetyl-alpha-D-glucosamine 1-phosphate + UTP + H(+) = UDP-N-acetyl-alpha-D-glucosamine + diphosphate [RHEA:13509]
  alpha-D-glucosamine 1-phosphate + acetyl-CoA = N-acetyl-alpha-D-glucosamine 1-phosphate + CoA + H(+) [RHEA:13725]
